7-cyano-7-deazaguanine biosynthesis in Qipengyuania algicida

Class: Purine metabolism. Proteins placed by automatic annotation (unreviewed entries).

Member: 7-carboxy-7-deazaguanine synthase (EC 4.3.99.3). Genes: queE (GRI58_02025, A0A845ADX8)
  6-carboxy-5,6,7,8-tetrahydropterin + H(+) = 7-carboxy-7-carbaguanine + NH4(+) [RHEA:27974]
Member: 7-cyano-7-deazaguanine synthase (EC 6.3.4.20). Genes: queC (GRI58_03120, A0A845ADQ3)
  7-carboxy-7-carbaguanine + NH4(+) + 2 ATP = 7-cyano-7-carbaguanine + 2 AMP + 2 diphosphate + 2 H(+) [RHEA:27982]
